A KEGG organism pathway
Organism: Ctenopharyngodon idella (grass carp) (Eukaryotes > Animals > Fishes > Cypriniformes)
Derived from the reference map by orthology, which does not show that the pathway is active here.

## Reactions
- Succinate + Quinone => Fumarate + Hydroquinone. Quinone + Succinate <=> Hydroquinone + Fumarate (R02164, EC 1.3.5.1). Catalysed by succinate dehydrogenase (ubiquinone) flavoprotein subunit: sdha (127500649); succinate dehydrogenase (ubiquinone) iron-sulfur subunit: 127505350, sdhb (127521355); succinate dehydrogenase (ubiquinone) cytochrome b560 subunit: sdhc (127495966); succinate dehydrogenase (ubiquinone) membrane anchor subunit: sdhdb (127495969), sdhda (127512567).
- Ubiquinone + NADH + H+ => Ubiquinol + NAD+. Ubiquinone + NADH + H+ + 4 H+ <=> Ubiquinol + NAD+ + 4 H+ (R11945, EC 7.1.1.2). Catalysed by NADH-ubiquinone oxidoreductase chain 1: ND1 (5857715); NADH-ubiquinone oxidoreductase chain 2: ND2 (5857718); NADH-ubiquinone oxidoreductase chain 3: ND3 (5857711); NADH-ubiquinone oxidoreductase chain 4: ND4 (5857717); NADH-ubiquinone oxidoreductase chain 4L: ND4L (5857714); NADH-ubiquinone oxidoreductase chain 5: ND5 (5857716); NADH-ubiquinone oxidoreductase chain 6: ND6 (5857706); NADH dehydrogenase (ubiquinone) Fe-S protein 1: ndufs1 (127514547); NADH dehydrogenase (ubiquinone) Fe-S protein 2: ndufs2 (127516612); NADH dehydrogenase (ubiquinone) Fe-S protein 3: ndufs3 (127516629); NADH dehydrogenase (ubiquinone) Fe-S protein 7: ndufs7 (127522593); NADH dehydrogenase (ubiquinone) Fe-S protein 8: ndufs8b (127494168); NADH dehydrogenase (ubiquinone) flavoprotein 1: ndufv1 (127501432); NADH dehydrogenase (ubiquinone) flavoprotein 2: ndufv2 (127507100).
- Ubiquinone + Succinate <=> Ubiquinol + Fumarate (R13223, EC 1.3.5.1). Catalysed by succinate dehydrogenase (ubiquinone) flavoprotein subunit: sdha; succinate dehydrogenase (ubiquinone) iron-sulfur subunit: 127505350, sdhb.

## Other genes on the map
- CYTB (5857712): ubiquinol-cytochrome c reductase cytochrome b subunit [K00412]
- cyc1 (127514660): ubiquinol-cytochrome c reductase cytochrome c1 subunit [K00413]
- uqcrc1 (127514228): ubiquinol-cytochrome c reductase core subunit 1 [K00414]
- uqcrb (127500883): ubiquinol-cytochrome c reductase subunit 7 [K00417]
- uqcrq (127494522): ubiquinol-cytochrome c reductase subunit 8 [K00418]
- uqcr10 (127503779): ubiquinol-cytochrome c reductase subunit 9 [K00419]
- uqcr11 (127502281): ubiquinol-cytochrome c reductase subunit 10 [K00420]
- ATP8 (5857709): F-type H+-transporting ATPase subunit 8 [K02125]
- ATP6 (5857707): F-type H+-transporting ATPase subunit a [K02126]
- atp5pb (127516995): F-type H+-transporting ATPase subunit b [K02127]
- atp5mc3b (127514412): ATP synthase membrane subunit c locus 3b [K02128]
- atp5mc3a (127519075): ATP synthase membrane subunit c locus 3a [K02128]
- atp5mf (127509403): F-type H+-transporting ATPase subunit f [K02130]
- atp5f1a (127503401): F-type H+-transporting ATPase subunit alpha [K02132]
- atp5f1b (127522549): F-type H+-transporting ATPase subunit beta [K02133; EC 7.1.2.2]
- atp5f1d (127521440): F-type H+-transporting ATPase subunit delta [K02134]
- atp5f1e (127514593): F-type H+-transporting ATPase subunit epsilon [K02135]
- atp5f1c (127510765): F-type H+-transporting ATPase subunit gamma [K02136]
- atp5po (127518544): F-type H+-transporting ATPase subunit O [K02137]
- atp5mg (127513365): F-type H+-transporting ATPase subunit g [K02140]
- atp6v1h (127525439): V-type proton ATPase subunit H isoform X1 [K02144]
- atp6v1aa (127512442): ATPase H+ transporting V1 subunit Aa [K02145; EC 7.1.2.2]
- atp6v0d1 (127515962): V-type proton ATPase subunit d 1 [K02146]
- atp6v1b2a (127498306): V-type proton ATPase subunit B, kidney isoform [K02147]
- 127520384: V-type proton ATPase subunit B, brain isoform-like [K02147]
- 127520389: V-type proton ATPase subunit B [K02147]
- atp6v1c1a (127497445): V-type proton ATPase subunit C 1-A [K02148]
- atp6v1c2 (127499098): V-type proton ATPase subunit C 1-A [K02148]
- atp6v1d (127502112): V-type H+-transporting ATPase subunit D [K02149]
- atp6v1e1b (127511365): V-type proton ATPase subunit E 1 [K02150]
- atp6v1f (127510845): V-type H+-transporting ATPase subunit F [K02151]
- atp6v1g1 (127513203): V-type H+-transporting ATPase subunit G [K02152]
- tcirg1b (127494203): T cell immune regulator 1, ATPase H+ transporting V0 subunit a3b [K02154]
- atp6v0a1b (127506199): V-type proton ATPase 116 kDa subunit a isoform X1 [K02154]
- si:ch73-173p19.2 (127506319): V-type proton ATPase 116 kDa subunit a 1 [K02154]
- atp6v0a1a (127508635): V-type proton ATPase 116 kDa subunit a isoform X1 [K02154]
- atp6v0a2b (127513451): V-type proton ATPase 116 kDa subunit a [K02154]
- tcirg1a (127517145): V-type proton ATPase 116 kDa subunit a 3 isoform X1 [K02154]
- atp6v0a2a (127520144): V-type proton ATPase 116 kDa subunit a 2 isoform X1 [K02154]
- atp6v0cb (127506071): ATPase H+ transporting V0 subunit cb [K02155]
- atp6v0ca (127509676): ATPase H+ transporting V0 subunit ca [K02155]
- COX1 (5857708): cytochrome c oxidase subunit 1 [K02256; EC 7.1.1.9]
- cox10 (127523517): heme o synthase [K02257; EC 2.5.1.141]
- cox11 (127523732): cytochrome c oxidase assembly protein subunit 11 [K02258]
- cox15 (127525243): heme a synthase [K02259; EC 1.17.99.9]
- 127518665: cytochrome c oxidase assembly protein subunit 17 [K02260]
- COX2 (5857710): cytochrome c oxidase subunit 2 [K02261]
- COX3 (5857713): cytochrome c oxidase subunit 3 [K02262]
- 127505741: cytochrome c oxidase subunit 4 isoform 1, mitochondrial [K02263]
- 127499687: cytochrome c oxidase subunit 5A, mitochondrial-like [K02264]
- 127507352: cytochrome c oxidase subunit 5A, mitochondrial [K02264]
- 127496751: cytochrome c oxidase subunit 6B1 [K02267]
- 127513959: cytochrome c oxidase subunit 6c [K02268]
- 127512025: cytochrome c oxidase subunit 7c [K02272]
- si:dkey-85n7.8 (127502344): cytochrome c oxidase subunit 8 [K02273]
- 127503820: cytochrome c oxidase subunit 8 [K02273]
- 127507456: cytochrome c oxidase subunit 8 [K02273]
- atp6v0b (127498242): V-type proton ATPase 21 kDa proteolipid subunit [K03661]
- atp6ap1b (127504846): V-type proton ATPase subunit S1b [K03662]
- atp6ap1a (127505420): ATPase H+ transporting accessory protein 1a [K03662]
- ndufs4 (127513299): NADH dehydrogenase (ubiquinone) Fe-S protein 4 [K03937]
- ndufs5 (127500798): NADH dehydrogenase (ubiquinone) Fe-S protein 5 [K03938]
- ndufs6 (127501244): NADH dehydrogenase (ubiquinone) Fe-S protein 6 [K03939]
- ndufa1 (127494627): NADH dehydrogenase (ubiquinone) 1 alpha subcomplex subunit 1 [K03945]
- ndufa2 (127503582): NADH dehydrogenase (ubiquinone) 1 alpha subcomplex subunit 2 [K03946]
- ndufa3 (127497268): NADH dehydrogenase (ubiquinone) 1 alpha subcomplex subunit 3 [K03947]
- 127514934: NADH dehydrogenase [ubiquinone] 1 alpha subcomplex subunit 4-like 2 [K03948]
- 127518765: NADH dehydrogenase [ubiquinone] 1 alpha subcomplex subunit 4-like 2 [K03948]
- coxfa4b (127523937): cytochrome c oxidase subunit NDUFA4 [K03948]
- ndufa5 (127510903): NADH dehydrogenase (ubiquinone) 1 alpha subcomplex subunit 5 [K03949]
- ndufa6 (127508213): NADH dehydrogenase [ubiquinone] 1 alpha subcomplex subunit 6 [K03950]
- ndufa7 (127517627): NADH dehydrogenase (ubiquinone) 1 alpha subcomplex subunit 7 [K03951]
- ndufa8 (127521430): NADH dehydrogenase (ubiquinone) 1 alpha subcomplex subunit 8 [K03952]
- ndufa9a (127507061): NADH dehydrogenase (ubiquinone) 1 alpha subcomplex subunit 9 [K03953]
- ndufa10 (127519145): NADH dehydrogenase (ubiquinone) 1 alpha subcomplex subunit 10 [K03954]
- ndufab1a (127513426): NADH:ubiquinone oxidoreductase subunit AB1a [K03955]
- ndufa11 (127522601): NADH dehydrogenase (ubiquinone) 1 alpha subcomplex subunit 11 [K03956]
- ndufb2 (127510804): NADH dehydrogenase (ubiquinone) 1 beta subcomplex subunit 2 [K03958]
- ndufb3 (127519186): NADH dehydrogenase (ubiquinone) 1 beta subcomplex subunit 3 [K03959]
- ndufb4 (127505970): NADH dehydrogenase (ubiquinone) 1 beta subcomplex subunit 4 [K03960]
- ndufb5 (127514787): NADH dehydrogenase (ubiquinone) 1 beta subcomplex subunit 5 [K03961]
- ndufb6 (127512660): NADH dehydrogenase (ubiquinone) 1 beta subcomplex subunit 6 [K03962]
- ndufb7 (127519389): NADH dehydrogenase (ubiquinone) 1 beta subcomplex subunit 7 [K03963]
- ndufb8 (127523807): NADH dehydrogenase (ubiquinone) 1 beta subcomplex subunit 8 [K03964]
- ndufb9 (127497521): NADH dehydrogenase (ubiquinone) 1 beta subcomplex subunit 9 [K03965]
- ndufb10 (127507657): NADH dehydrogenase (ubiquinone) 1 beta subcomplex subunit 10 [K03966]
- ndufc1 (127525642): NADH dehydrogenase (ubiquinone) 1 subunit C1 [K03967]
- ndufc2 (127495949): NADH dehydrogenase (ubiquinone) 1 subunit C2 [K03968]
- 127514699: cytochrome c [K08738]
- ndufb11 (127518203): NADH dehydrogenase (ubiquinone) 1 beta subcomplex subunit 11 [K11351]
- ndufa12 (127510495): NADH dehydrogenase (ubiquinone) 1 alpha subcomplex subunit 12 [K11352]
- ndufa13 (127496754): NADH dehydrogenase (ubiquinone) 1 alpha subcomplex subunit 13 [K11353]
- 127523288: phospholysine phosphohistidine inorganic pyrophosphate phosphatase-like [K11725; EC 3.6.1.1, 3.1.3.-]
- 127524283: phospholysine phosphohistidine inorganic pyrophosphate phosphatase [K11725; EC 3.6.1.1, 3.1.3.-]

Name of this pathway: Oxidative phosphorylation - Ctenopharyngodon idella (grass carp)
KEGG pathway cide00190
Class: Metabolism > Energy metabolism

## Modules complete in this genome
- NADH:ubiquinone oxidoreductase, mitochondria (M00142)
- NADH dehydrogenase (ubiquinone) Fe-S protein/flavoprotein complex, mitochondria (M00143)
- NADH dehydrogenase (ubiquinone) 1 alpha subcomplex (M00146)
- Succinate dehydrogenase (ubiquinone) (M00148)
- Cytochrome bc1 complex respiratory unit (M00151)
- V-type ATPase, eukaryotes (M00160)
